Organism: Chenopodium quinoa
Source: MapMan bin assignment (PLAZA 5.0)

Genes assigned to this bin (1):
- LOC110706787 (ubiquitin-like domain-containing CTD phosphatase)

MapMan bin: Protein modification > phosphorylation > protein aspartate phosphatase superfamily > FCP phosphatase families > subcluster J phosphatase
Identifier: 18.4.26.1.8
Parent bin: Protein modification > phosphorylation > protein aspartate phosphatase superfamily > FCP phosphatase families
